phaeogem Chrysoparadoxa australica: gluconeogenesis I
Organism: Chrysoparadoxa australica
13 reactions and 91 genes.

reaction | equation | compartment | EC | gene rule | PMID
1.1.1.39-RXN: (S)-Malate:NADP+ oxidoreductase(oxaloacetate-decarboxylating) | (S)-malate + NAD+ → NADH + pyruvate + CO2 | cytosol | - | (C_australica_Contig_671_11_5) or (C_australica_Contig_11_4_13) or (C_australica_Contig_21397_1_1) or (C_australica_Contig_788_6_1) or (C_australica_Contig_690_8_1) or (C_australica_Contig_14168_1_1) | -
PEPSYNTH-RXN: ATP:pyruvate,water phosphotransferase | H2O + pyruvate + ATP ⇌ 2 H+ + phosphate + phosphoenolpyruvate + AMP | cytosol | - | C_australica_Contig_4520_2_1 and C_australica_Contig_6938_1_1 | -
2PGADEHYDRAT-RXN: 2-Phospho-D-glycerate hydro-lyase | 2-phospho-D-glycerate ⇌ phosphoenolpyruvate + H2O | cytosol | - | (C_australica_Contig_95_10_1) or (C_australica_Contig_226_6_1) or (C_australica_Contig_1016_1_1) or (C_australica_Contig_8211_1_1) or (C_australica_Contig_226_5_1 and C_australica_Contig_226_6_1) or (C_australica_Contig_226_5_1) or (C_australica_Contig_8211_1_1 and C_australica_Contig_95_10_1) | -
PEPCARBOXYKIN-RXN: ATP:oxaloacetate carboxy-lyase (transphosphorylating) | oxaloacetate + ATP ⇌ CO2 + phosphoenolpyruvate + ADP | cytosol | - | (C_australica_Contig_375_6_3) or (C_australica_Contig_2845_1_1) | -
3PGAREARR-RXN: 2-Phospho-D-glycerate 2,3-phosphomutase | 2-phospho-D-glycerate ⇌ 3-phospho-D-glycerate | cytosol | - | (C_australica_Contig_4505_1_1) or (C_australica_Contig_1574_2_1) or (C_australica_Contig_845_6_1) or (C_australica_Contig_4409_1_1) or (C_australica_Contig_7884_1_1) or (C_australica_Contig_80_15_3) or (C_australica_Contig_259_5_1) or (C_australica_Contig_1013_1_3) or (C_australica_Contig_368_8_1) or (C_australica_Contig_213_12_2) or (C_australica_Contig_3270_2_1) or (C_australica_Contig_5922_1_1) | -
PHOSGLYPHOS-RXN: ATP:3-phospho-D-glycerate 1-phosphotransferase | 3-phospho-D-glycerate + ATP ⇌ 3-phospho-D-glyceroyl phosphate + ADP | cytosol | - | (C_australica_Contig_3_31_2) or (C_australica_Contig_990_4_8 and C_australica_Contig_961_1_2) or (C_australica_Contig_604_5_1) or (C_australica_Contig_32_17_1) or (C_australica_Contig_1072_4_1) or (C_australica_Contig_500_9_2) or (C_australica_Contig_13122_1_1) or (C_australica_Contig_3_31_2 and C_australica_Contig_5216_1_1) or (C_australica_Contig_11865_1_1 and C_australica_Contig_5920_2_1) or (C_australica_Contig_1072_4_1 and C_australica_Contig_13122_1_1) or (C_australica_Contig_8153_1_1) or (C_australica_Contig_11876_1_1) | -
GAPOXNPHOSPHN-RXN: D-Glyceraldehyde-3-phosphate:NAD+ oxidoreductase(phosphorylating) | D-glyceraldehyde 3-phosphate + phosphate + NAD+ ⇌ H+ + 3-phospho-D-glyceroyl phosphate + NADH | cytosol | - | (C_australica_Contig_71_4_4) or (C_australica_Contig_810_9_6) or (C_australica_Contig_816_4_4) or (C_australica_Contig_566_10_1) or (C_australica_Contig_256_8_2) or (C_australica_Contig_2097_3_1) or (C_australica_Contig_5612_1_1 and C_australica_Contig_2998_1_1 and C_australica_Contig_7185_1_1) or (C_australica_Contig_5612_1_1 and C_australica_Contig_2097_3_1 and C_australica_Contig_2998_1_1 and C_australica_Contig_7185_1_1) | -
F16ALDOLASE-RXN: 1,6-Diphosphofructose aldolase | β-D-fructofuranose 1,6-bisphosphate ⇌ D-glyceraldehyde 3-phosphate + glycerone phosphate | cytosol | - | (C_australica_Contig_310_4_1) or (C_australica_Contig_226_12_1) or (C_australica_Contig_436_9_2) or (C_australica_Contig_179_10_4) or (C_australica_Contig_415_6_1) or (C_australica_Contig_266_9_3) or (C_australica_Contig_320_11_2) or (C_australica_Contig_433_5_3) or (C_australica_Contig_1083_1_5) or (C_australica_Contig_14434_1_1) or (C_australica_Contig_4204_2_1) or (C_australica_Contig_20544_1_1) | -
TRIOSEPISOMERIZATION-RXN: D-Glyceraldehyde-3-phosphate ketol-isomerase | D-glyceraldehyde 3-phosphate ⇌ glycerone phosphate | cytosol | - | (C_australica_Contig_209_7_4) or (C_australica_Contig_14_4_1) or (C_australica_Contig_71_4_4) or (C_australica_Contig_11865_1_1 and C_australica_Contig_5920_2_1) or (C_australica_Contig_209_7_4 and C_australica_Contig_408_14_2) or (C_australica_Contig_408_14_2) or (C_australica_Contig_117_10_2) or (C_australica_Contig_990_4_8 and C_australica_Contig_961_1_2) or (C_australica_Contig_11865_1_1) or (C_australica_Contig_3_31_2 and C_australica_Contig_5216_1_1) | -
F16BDEPHOS-RXN: D-fructose 1,6-diphosphatase | β-D-fructofuranose 1,6-bisphosphate + H2O → β-D-fructofuranose 6-phosphate + phosphate | cytosol | - | (C_australica_Contig_281_5_3) or (C_australica_Contig_536_8_2) or (C_australica_Contig_789_11_1) or (C_australica_Contig_252_12_1) or (C_australica_Contig_78_4_2) or (C_australica_Contig_2798_1_1) or (C_australica_Contig_21274_1_1 and C_australica_Contig_4632_1_1) or (C_australica_Contig_119_13_6) or (C_australica_Contig_8194_1_1) or (C_australica_Contig_6767_2_1) or (C_australica_Contig_8194_1_1 and C_australica_Contig_252_12_1 and C_australica_Contig_536_8_2 and C_australica_Contig_119_13_6) | -
PGLUCISOM-RXN: beta-D-Glucose 6-phosphate ketol-isomerase | α-D-glucose 6-phosphate ⇌ β-D-fructofuranose 6-phosphate | cytosol | - | (C_australica_Contig_1180_1_2) or (C_australica_Contig_184_12_3) or (C_australica_Contig_15816_1_1 and C_australica_Contig_892_4_2) or (C_australica_Contig_15816_1_1) or (C_australica_Contig_2768_1_1) or (C_australica_Contig_17759_1_1 and C_australica_Contig_11440_1_1 and C_australica_Contig_7931_1_1) or (C_australica_Contig_11440_1_1) or (C_australica_Contig_195_1_6 and C_australica_Contig_458_1_13) | -
MALATE-DEH-RXN: (S)-malate:NAD+ oxidoreductase | (S)-malate + NAD+ ⇌ oxaloacetate + NADH + H+ | cytosol | - | (C_australica_Contig_791_8_1) or (C_australica_Contig_22_35_1) or (C_australica_Contig_153_13_1) or (C_australica_Contig_329_2_1) or (C_australica_Contig_4247_2_1) | -
MALIC-NADP-RXN: (S)-Malate:NADP+ oxidoreductase(oxaloacetate-decarboxylating) | (S)-malate + NADP+ → pyruvate + CO2 + NADPH | cytosol | - | (C_australica_Contig_11_4_13) or (C_australica_Contig_671_11_5) or (C_australica_Contig_21397_1_1) or (C_australica_Contig_690_8_1) or (C_australica_Contig_14168_1_1) | -